Organism: Marchantia polymorpha
Source: MapMan bin assignment (PLAZA 5.0)

Genes assigned to this bin (10):
Mapoly0044s0052, Mapoly0004s0279, Mapoly0071s0114, Mapoly0013s0177, Mapoly0013s0061, Mapoly0023s0085, Mapoly0003s0313, Mapoly0044s0050, Mapoly0083s0064, Mapoly0042s0078

MapMan bin: Vesicle trafficking > post-Golgi trafficking > coat protein recruiting > ARF-GTPase
Identifier: 22.3.2.1
Parent bin: Vesicle trafficking > post-Golgi trafficking > coat protein recruiting
